Vibrio-natriegens-ATCC_14048-LB (27410/27410-2020-group-project-group-7_vibrio-natriegens): Transport, Inner Membrane (part 2 of 2)
Organism: Vibrio natriegens NBRC 15636 = ATCC 14048 = DSM 759
232 reactions and 210 genes.
The model file names no subsystems; reactions are grouped by the subsystem or pathway that their identifiers have in BiGG, VMH, KEGG or MetaCyc, so a group may be only a fragment of its pathway.

- ATP [cytosol] + H2O [cytosol] + Methanesulfonate [periplasm] => ADP [cytosol] + H+ [cytosol] + Methanesulfonate [cytosol] + Phosphate [cytosol]. Methanesulfonate transport via ABC system (periplasm), encoded by WP_020335660.1 or WP_020335949.1 or WP_031334810.1 or (WP_014231883.1 and WP_020335112.1) or (WP_020334178.1 and WP_020335113.1) or (WP_014235081.1 and WP_020335006.1 and WP_029791294.1).
- H+ [periplasm] + Nicotinate [periplasm] => H+ [cytosol] + Nicotinate [cytosol]. Nicotinic acid transport via proton symport  periplasm, no gene assigned.
- H2O [cytosol] + NMN [periplasm] => H+ [cytosol] + Nicotinamide [cytosol] + Alpha-D-Ribose 5-phosphate [cytosol]. NMN transport via NMN glycohydrolase (periplasm) (EC 3.2.2.14), no gene assigned.
- ATP [cytosol] + H2O [cytosol] + Nitrate [periplasm] => ADP [cytosol] + H+ [cytosol] + Nitrate [cytosol] + Phosphate [cytosol]. Nitrate transport via ABC system (periplasm) (EC 3.6.3.26), encoded by WP_020335660.1 and WP_020335949.1.
- ATP [cytosol] + H2O [cytosol] + 1,2-didodecanoyl-sn-glycerol 3-phosphate [cytosol] => ADP [cytosol] + H+ [cytosol] + Phosphate [cytosol] + 1,2-didodecanoyl-sn-glycerol 3-phosphate [periplasm]. Phosphatidate transport via ABC system (n-C12:0, periplasm), encoded by WP_014231288.1 or WP_020335381.1.
- ATP [cytosol] + H2O [cytosol] + 1,2-ditetradecanoyl-sn-glycerol 3-phosphate [cytosol] => ADP [cytosol] + H+ [cytosol] + Phosphate [cytosol] + 1,2-ditetradecanoyl-sn-glycerol 3-phosphate [periplasm]. Phosphatidate transport via ABC system (n-C14:0, periplasm), encoded by WP_014231288.1 or WP_020335381.1.
- ATP [cytosol] + H2O [cytosol] + 1,2-ditetradec-7-enoyl-sn-glycerol 3-phosphate [cytosol] => ADP [cytosol] + H+ [cytosol] + Phosphate [cytosol] + 1,2-ditetradec-7-enoyl-sn-glycerol 3-phosphate [periplasm]. Phosphatidate transport via ABC system (n-C14:1, periplasm), encoded by WP_014231288.1 or WP_020335381.1.
- ATP [cytosol] + H2O [cytosol] + 1,2-dihexadecanoyl-sn-glycerol 3-phosphate [cytosol] => ADP [cytosol] + H+ [cytosol] + Phosphate [cytosol] + 1,2-dihexadecanoyl-sn-glycerol 3-phosphate [periplasm]. Phosphatidate transport via ABC system (n-C16:0, periplasm), encoded by WP_014231288.1 or WP_020335381.1.
- ATP [cytosol] + H2O [cytosol] + 1,2-dihexadec-9-enoyl-sn-glycerol 3-phosphate [cytosol] => ADP [cytosol] + H+ [cytosol] + Phosphate [cytosol] + 1,2-dihexadec-9-enoyl-sn-glycerol 3-phosphate [periplasm]. Phosphatidate transport via ABC system (n-C16:1, periplasm), encoded by WP_014231288.1 or WP_020335381.1.
- ATP [cytosol] + H2O [cytosol] + 1,2-dioctadecanoyl-sn-glycerol 3-phosphate [cytosol] => ADP [cytosol] + H+ [cytosol] + Phosphate [cytosol] + 1,2-dioctadecanoyl-sn-glycerol 3-phosphate [periplasm]. Phosphatidate transport via ABC system (n-C18:0, periplasm), encoded by WP_014231288.1 or WP_020335381.1.
- ATP [cytosol] + H2O [cytosol] + 1,2-dioctadec-11-enoyl-sn-glycerol 3-phosphate [cytosol] => ADP [cytosol] + H+ [cytosol] + Phosphate [cytosol] + 1,2-dioctadec-11-enoyl-sn-glycerol 3-phosphate [periplasm]. Phosphatidate transport via ABC system (n-C18:1, periplasm), encoded by WP_014231288.1 or WP_020335381.1.
- Sodium [periplasm] + Phenylacetic acid [periplasm] <=> Sodium [cytosol] + Phenylacetic acid [cytosol]. Phenylacetic acid transport via sodium symport MSF, no gene assigned.
- ATP [cytosol] + H2O [cytosol] + Phosphatidylethanolamine (didodecanoyl, n-C12:0) [cytosol] => ADP [cytosol] + H+ [cytosol] + Phosphate [cytosol] + Phosphatidylethanolamine (didodecanoyl, n-C12:0) [periplasm]. Phosphatidylethanolamine transport via ABC system (n-C12:0, periplasm), encoded by WP_014231288.1 or WP_020333238.1 or WP_020335381.1.
- ATP [cytosol] + H2O [cytosol] + Phosphatidylethanolamine (ditetradecanoyl, n-C14:0) [cytosol] => ADP [cytosol] + H+ [cytosol] + Phosphate [cytosol] + Phosphatidylethanolamine (ditetradecanoyl, n-C14:0) [periplasm]. Phosphatidylethanolamine transport via ABC system (n-C14:0, periplasm), encoded by WP_014231288.1 or WP_020335381.1.
- ATP [cytosol] + H2O [cytosol] + Phosphatidylethanolamine (ditetradec-7-enoyl, n-C14:1) [cytosol] => ADP [cytosol] + H+ [cytosol] + Phosphate [cytosol] + Phosphatidylethanolamine (ditetradec-7-enoyl, n-C14:1) [periplasm]. Phosphatidylethanolamine transport via ABC system (n-C14:1, periplasm), encoded by WP_014231288.1 or WP_020335381.1.
- ATP [cytosol] + H2O [cytosol] + Phosphatidylethanolamine (dihexadecanoyl, n-C16:0) [cytosol] => ADP [cytosol] + H+ [cytosol] + Phosphate [cytosol] + Phosphatidylethanolamine (dihexadecanoyl, n-C16:0) [periplasm]. Phosphatidylethanolamine transport via ABC system (n-C16:0, periplasm), encoded by WP_014231288.1 or WP_020333238.1 or WP_020335381.1.
- ATP [cytosol] + H2O [cytosol] + Phosphatidylethanolamine (dihexadec-9enoyl, n-C16:1) [cytosol] => ADP [cytosol] + H+ [cytosol] + Phosphate [cytosol] + Phosphatidylethanolamine (dihexadec-9enoyl, n-C16:1) [periplasm]. Phosphatidylethanolamine transport via ABC system (n-C16:1, periplasm), encoded by WP_014231288.1 or WP_020333238.1 or WP_020335381.1.
- ATP [cytosol] + H2O [cytosol] + Phosphatidylethanolamine (dioctadecanoyl, n-C18:0) [cytosol] => ADP [cytosol] + H+ [cytosol] + Phosphate [cytosol] + Phosphatidylethanolamine (dioctadecanoyl, n-C18:0) [periplasm]. Phosphatidylethanolamine transport via ABC system (n-C18:0, periplasm), encoded by WP_014231288.1 or WP_020333238.1 or WP_020335381.1.
- ATP [cytosol] + H2O [cytosol] + Phosphatidylethanolamine (dioctadec-11-enoyl, n-C18:1) [cytosol] => ADP [cytosol] + H+ [cytosol] + Phosphate [cytosol] + Phosphatidylethanolamine (dioctadec-11-enoyl, n-C18:1) [periplasm]. Phosphatidylethanolamine transport via ABC system (n-C18:1, periplasm), encoded by WP_014231288.1 or WP_020333238.1 or WP_020335381.1.
- ATP [cytosol] + H2O [cytosol] + Phosphatidylglycerol (didodecanoyl, n-C12:0) [cytosol] => ADP [cytosol] + H+ [cytosol] + Phosphate [cytosol] + Phosphatidylglycerol (didodecanoyl, n-C12:0) [periplasm]. Phosphatidylglycerol transport via ABC system (n-C12:0, periplasm), encoded by WP_014231288.1 or WP_020335381.1.
- ATP [cytosol] + H2O [cytosol] + Phosphatidylglycerol (ditetradecanoyl, n-C14:0) [cytosol] => ADP [cytosol] + H+ [cytosol] + Phosphate [cytosol] + Phosphatidylglycerol (ditetradecanoyl, n-C14:0) [periplasm]. Phosphatidylglycerol transport via ABC system (n-C14:0, periplasm), encoded by WP_014231288.1 or WP_020335381.1.
- ATP [cytosol] + H2O [cytosol] + Phosphatidylglycerol (ditetradec-7-enoyl, n-C14:1) [cytosol] => ADP [cytosol] + H+ [cytosol] + Phosphate [cytosol] + Phosphatidylglycerol (ditetradec-7-enoyl, n-C14:1) [periplasm]. Phosphatidylglycerol transport via ABC system (n-C14:1, periplasm), encoded by WP_014231288.1 or WP_020335381.1.
- ATP [cytosol] + H2O [cytosol] + Phosphatidylglycerol (dihexadecanoyl, n-C16:0) [cytosol] => ADP [cytosol] + H+ [cytosol] + Phosphate [cytosol] + Phosphatidylglycerol (dihexadecanoyl, n-C16:0) [periplasm]. Phosphatidylglycerol transport via ABC system (n-C16:0, periplasm), encoded by WP_014231288.1 or WP_020335381.1.
- ATP [cytosol] + H2O [cytosol] + Phosphatidylglycerol (dihexadec-9-enoyl, n-C16:1) [cytosol] => ADP [cytosol] + H+ [cytosol] + Phosphate [cytosol] + Phosphatidylglycerol (dihexadec-9-enoyl, n-C16:1) [periplasm]. Phosphatidylglycerol transport via ABC system (n-C16:1, periplasm), encoded by WP_014231288.1 or WP_020335381.1.
- ATP [cytosol] + H2O [cytosol] + Phosphatidylglycerol (dioctadecanoyl, n-C18:0) [cytosol] => ADP [cytosol] + H+ [cytosol] + Phosphate [cytosol] + Phosphatidylglycerol (dioctadecanoyl, n-C18:0) [periplasm]. Phosphatidylglycerol transport via ABC system (n-C18:0, periplasm), encoded by WP_014231288.1 or WP_020335381.1.
- ATP [cytosol] + H2O [cytosol] + Phosphatidylglycerol (dioctadec-11-enoyl, n-C18:1) [cytosol] => ADP [cytosol] + H+ [cytosol] + Phosphate [cytosol] + Phosphatidylglycerol (dioctadec-11-enoyl, n-C18:1) [periplasm]. Phosphatidylglycerol transport via ABC system (n-C18:1, periplasm), encoded by WP_014231288.1 or WP_020335381.1.
- ATP [cytosol] + H2O [cytosol] + Phosphatidylglycerophosphate (didodecanoyl, n-C12:0) [cytosol] => ADP [cytosol] + H+ [cytosol] + Phosphate [cytosol] + Phosphatidylglycerophosphate (didodecanoyl, n-C12:0) [periplasm]. Phosphatidylglycerophosphate transport via ABC system (n-C12:0, periplasm), encoded by WP_014231288.1 or WP_020333238.1 or WP_020335381.1.
- ATP [cytosol] + H2O [cytosol] + Phosphatidylglycerophosphate (ditetradecanoyl, n-C14:0) [cytosol] => ADP [cytosol] + H+ [cytosol] + Phosphate [cytosol] + Phosphatidylglycerophosphate (ditetradecanoyl, n-C14:0) [periplasm]. Phosphatidylglycerophosphate transport via ABC system (n-C14:0, periplasm), encoded by WP_014231288.1 or WP_020335381.1.
- ATP [cytosol] + H2O [cytosol] + Phosphatidylglycerophosphate (ditetradec-7-enoyl, n-C14:1) [cytosol] => ADP [cytosol] + H+ [cytosol] + Phosphate [cytosol] + Phosphatidylglycerophosphate (ditetradec-7-enoyl, n-C14:1) [periplasm]. Phosphatidylglycerophosphate transport via ABC system (n-C14:1, periplasm), encoded by WP_014231288.1 or WP_020335381.1.
- ATP [cytosol] + H2O [cytosol] + Phosphatidylglycerophosphate (dihexadecanoyl, n-C16:0) [cytosol] => ADP [cytosol] + H+ [cytosol] + Phosphate [cytosol] + Phosphatidylglycerophosphate (dihexadecanoyl, n-C16:0) [periplasm]. Phosphatidylglycerophosphate transport via ABC system (n-C16:0, periplasm), encoded by WP_014231288.1 or WP_020333238.1 or WP_020335381.1.
- ATP [cytosol] + H2O [cytosol] + Phosphatidylglycerophosphate (dihexadec-9-enoyl, n-C16:1) [cytosol] => ADP [cytosol] + H+ [cytosol] + Phosphate [cytosol] + Phosphatidylglycerophosphate (dihexadec-9-enoyl, n-C16:1) [periplasm]. Phosphatidylglycerophosphate transport via ABC system (n-C16:1, periplasm), encoded by WP_014231288.1 or WP_020333238.1 or WP_020335381.1.
- ATP [cytosol] + H2O [cytosol] + Phosphatidylglycerophosphate (dioctadecanoyl, n-C18:0) [cytosol] => ADP [cytosol] + H+ [cytosol] + Phosphate [cytosol] + Phosphatidylglycerophosphate (dioctadecanoyl, n-C18:0) [periplasm]. Phosphatidylglycerophosphate transport via ABC system (n-C18:0, periplasm), encoded by WP_014231288.1 or WP_020333238.1 or WP_020335381.1.
- ATP [cytosol] + H2O [cytosol] + Phosphatidylglycerophosphate (dioctadec-11-enoyl, n-C18:1) [cytosol] => ADP [cytosol] + H+ [cytosol] + Phosphate [cytosol] + Phosphatidylglycerophosphate (dioctadec-11-enoyl, n-C18:1) [periplasm]. Phosphatidylglycerophosphate transport via ABC system (n-C18:1, periplasm), encoded by WP_014231288.1 or WP_020333238.1 or WP_020335381.1.
- ATP [cytosol] + H2O [cytosol] + Protoheme [cytosol] => ADP [cytosol] + H+ [cytosol] + Phosphate [cytosol] + Protoheme [periplasm]. Protoheme transport via ABC system (periplasm) (EC 3.6.3.41), encoded by WP_014232641.1 or (WP_014232639.1 and WP_014232640.1) or (WP_014232639.1 and WP_014232641.1) or (WP_005424903.1 and WP_020333638.1 and WP_076633417.1) or (WP_014232639.1 and WP_014232640.1 and WP_014232641.1) or (WP_014232641.1 and WP_014232643.1 and WP_020334589.1).
- H+ [periplasm] + L-Phenylalanine [periplasm] <=> H+ [cytosol] + L-Phenylalanine [cytosol]. L-phenylalanine reversible transport via proton symport (periplasm), encoded by WP_020335280.1.
- Sodium [periplasm] + (R)-Pantothenate [periplasm] => Sodium [cytosol] + (R)-Pantothenate [cytosol]. Pantothenate sodium symporter (periplasm), encoded by WP_020333170.1.
- Propanal [cytosol] <=> Propanal [periplasm]. Propanal transport via channel (periplasm), no gene assigned.
- H+ [periplasm] + Propionate (n-C3:0) [periplasm] => H+ [cytosol] + Propionate (n-C3:0) [cytosol]. H+/Propionate symporter (periplasm), encoded by WP_014233251.1.
- Sodium [periplasm] + Propionate (n-C3:0) [periplasm] => Sodium [cytosol] + Propionate (n-C3:0) [cytosol]. Na+/Propionate symporter (periplasm), encoded by WP_014233251.1 or WP_020333858.1 or WP_020335025.1.
- H+ [periplasm] + 1-Propanol [periplasm] => H+ [cytosol] + 1-Propanol [cytosol]. Propanol transport in via proton symport (periplasm), no gene assigned.
- H+ [periplasm] + Phenylpropanoate [periplasm] <=> H+ [cytosol] + Phenylpropanoate [cytosol]. 3-phenylpropionate transport via proton symport, reversible (periplasm), encoded by WP_020336221.1.
- ATP [cytosol] + H2O [cytosol] + L-Proline [periplasm] => ADP [cytosol] + H+ [cytosol] + Phosphate [cytosol] + L-Proline [cytosol]. L-proline transport via ABC system (periplasm), encoded by WP_014233073.1 or WP_020333223.1 or (WP_014231965.1 and WP_020336361.1) or (WP_020336359.1 and WP_020336361.1) or (WP_014231965.1 and WP_020336359.1 and WP_020336361.1) or (WP_014233985.1 and WP_020333795.1 and WP_024372589.1) or (WP_014231907.1 and WP_020333314.1 and WP_020333315.1 and WP_020333316.1).
- ATP [cytosol] + H2O [cytosol] + L-Prolinylglycine [periplasm] => ADP [cytosol] + H+ [cytosol] + Phosphate [cytosol] + L-Prolinylglycine [cytosol]. L-Prolinylglycine (Pro-Gly) transport via ABC system (periplasm), encoded by (WP_014230455.1 and WP_014231517.1 and WP_020335047.1) or (WP_014231517.1 and WP_020332964.1 and WP_020335047.1) or (WP_014231515.1 and WP_014231517.1 and WP_020332964.1 and WP_020335047.1) or (WP_014231517.1 and WP_020332964.1 and WP_020335047.1 and WP_020335711.1) or (WP_014231517.1 and WP_020332964.1 and WP_020335047.1 and WP_020335048.1 and WP_020336244.1) or (WP_014231517.1 and WP_020332964.1 and WP_020335047.1 and WP_020335711.1 and WP_020336244.1).
- Sodium [periplasm] + L-Proline [periplasm] => Sodium [cytosol] + L-Proline [cytosol]. Na+/Proline-L symporter (periplasm), encoded by WP_020333858.1 or WP_020335025.1.
- ATP [cytosol] + H2O [cytosol] + Putrescine [periplasm] => ADP [cytosol] + H+ [cytosol] + Phosphate [cytosol] + Putrescine [cytosol]. Putrescine transport via ABC system (periplasm) (EC 3.6.3.31), encoded by WP_020334372.1 or WP_020334419.1 or (WP_014231257.1 and WP_020332979.1) or (WP_020332830.1 and WP_020332979.1) or (WP_014231257.1 and WP_014231259.1 and WP_014231260.1 and WP_020332831.1) or (WP_014231825.1 and WP_014231828.1 and WP_020333276.1 and WP_024372678.1).
- Pyridoxamine [periplasm] => Pyridoxamine [cytosol]. Pyridoxamine import, no gene assigned.
- Sodium [periplasm] + Pyruvate [periplasm] => Sodium [cytosol] + Pyruvate [cytosol]. Pyruvate transport via sodium symport, encoded by WP_014233251.1.
- ATP [cytosol] + H2O [cytosol] + D-Ribose [periplasm] => ADP [cytosol] + H+ [cytosol] + Phosphate [cytosol] + D-Ribose [cytosol]. D-ribose transport via ABC system (periplasm) (EC 3.6.3.17), encoded by WP_020333160.1 or WP_020333162.1 or (WP_020333160.1 and WP_020333163.1) or (WP_020333161.1 and WP_020334732.1) or (WP_020334732.1 and WP_020334733.1) or (WP_020334732.1 and WP_020334733.1 and WP_020334735.1) or (WP_020334733.1 and WP_020334734.1 and WP_020334735.1) or (WP_020334732.1 and WP_020334733.1 and WP_020334734.1 and WP_020334735.1).
- ATP [cytosol] + H2O [cytosol] + Salmochelin-S4 [cytosol] => ADP [cytosol] + H+ [cytosol] + Phosphate [cytosol] + Salmochelin-S4 [periplasm]. Salmochelin S4 transport via ABC system periplasm, encoded by WP_020335034.1.
- Phosphoenolpyruvate [cytosol] + Salicin [periplasm] => Pyruvate [cytosol] + Salicin 6-phosphate [cytosol]. Salicin transport via PEPPyr  periplasm, encoded by WP_020335847.1.
- Phosphoenolpyruvate [cytosol] + D-Sorbitol [periplasm] => Pyruvate [cytosol] + D-Sorbitol 6-phosphate [cytosol]. D-sorbitol transport via PEP:Pyr PTS (periplasm), encoded by WP_005382043.1 and WP_020333346.1.
- H+ [periplasm] + L-Serine [periplasm] <=> H+ [cytosol] + L-Serine [cytosol]. L-serine reversible transport via proton symport (periplasm), encoded by WP_020334957.1.
- Sodium [periplasm] + L-Serine [periplasm] => Sodium [cytosol] + L-Serine [cytosol]. L-serine via sodium symport (periplasm), encoded by WP_014234994.1.
- H+ [periplasm] + Shikimate [periplasm] => H+ [cytosol] + Shikimate [cytosol]. Shikimate transport in via proton symport (periplasm), encoded by WP_020333218.1.
- ATP [cytosol] + H2O [cytosol] + Sulfite [periplasm] => ADP [cytosol] + H+ [cytosol] + Phosphate [cytosol] + Sulfite [cytosol]. Sulfite transport via ABC system (periplasm), encoded by WP_020334372.1 and WP_020334421.1.
- Phosphoenolpyruvate [cytosol] + Sucrose [periplasm] => Pyruvate [cytosol] + Sucrose 6-phosphate [cytosol]. Sucrose transport via PEP:Pyr  (periplasm), encoded by WP_005382043.1 and WP_014231102.1 and WP_020333346.1.
- 3 H+ [periplasm] + D-tartrate [periplasm] => 3 H+ [cytosol] + D-tartrate [cytosol]. D-tartrate transport via proton symport (3 H) (periplasm), encoded by WP_014234181.1.
- ATP [cytosol] + H2O [cytosol] + Taurine [periplasm] => ADP [cytosol] + H+ [cytosol] + Phosphate [cytosol] + Taurine [cytosol]. Taurine transport via ABC system (periplasm) (EC 3.6.3.36), encoded by WP_014235081.1 or WP_020335949.1 or (WP_014230894.1 and WP_014235081.1) or (WP_014235081.1 and WP_020335006.1) or (WP_020334178.1 and WP_020335113.1) or (WP_014230894.1 and WP_014235081.1 and WP_020335006.1) or (WP_014235081.1 and WP_020335006.1 and WP_029791294.1).
- ATP [cytosol] + H2O [cytosol] + Thiamin [periplasm] => ADP [cytosol] + H+ [cytosol] + Phosphate [cytosol] + Thiamin [cytosol]. Thiamine transport via ABC system (periplasm), encoded by WP_020335828.1 and WP_020335829.1 and WP_020335830.1.
- Phosphoenolpyruvate [cytosol] + Trehalose [periplasm] => Pyruvate [cytosol] + Alpha,alpha'-Trehalose 6-phosphate [cytosol]. Trehalose transport via PEP:Pyr PTS (periplasm) (EC 2.7.1.69), encoded by (WP_005382043.1 and WP_014231038.1 and WP_014231102.1) or (WP_005382043.1 and WP_014231102.1 and WP_020333346.1) or (WP_005382043.1 and WP_014231038.1 and WP_014231102.1 and WP_020333346.1).
- H+ [periplasm] + L-Tryptophan [periplasm] <=> H+ [cytosol] + L-Tryptophan [cytosol]. L-tryptophan reversible transport via proton symport (periplasm), encoded by WP_020333498.1 or WP_020335280.1.
- H+ [periplasm] + L-Tyrosine [periplasm] <=> H+ [cytosol] + L-Tyrosine [cytosol]. L-tyrosine reversible transport via proton symport (periplasm), encoded by WP_014231754.1 or WP_020335280.1.
- Urea [periplasm] <=> Urea [cytosol]. Urea transport via facilitate diffusion (periplasm), encoded by WP_020334318.1.
- ATP [cytosol] + H2O [cytosol] + L-Valine [periplasm] => ADP [cytosol] + H+ [cytosol] + Phosphate [cytosol] + L-Valine [cytosol]. L-valine transport via ABC system (periplasm), encoded by WP_020334354.1 or (WP_020334353.1 and WP_020334354.1) or (WP_014233946.1 and WP_020334353.1 and WP_020335660.1) or (WP_014231907.1 and WP_020333314.1 and WP_020333315.1 and WP_020333316.1) or (WP_014233946.1 and WP_020333223.1 and WP_020333761.1 and WP_020334354.1) or (WP_020333761.1 and WP_020334353.1 and WP_020334354.1 and WP_024373023.1).
- H+ [periplasm] + L-Valine [periplasm] <=> H+ [cytosol] + L-Valine [cytosol]. L-valine reversible transport via proton symport (periplasm), encoded by WP_014230844.1 or WP_020334825.1.
- H+ [periplasm] + Vanillate [periplasm] <=> H+ [cytosol] + Vanillate [cytosol]. Vanillateproton symport transport, no gene assigned.
- H+ [periplasm] + Xanthine [periplasm] => H+ [cytosol] + Xanthine [cytosol]. Xanthine transport in via proton symport (periplasm), encoded by WP_014230556.1.
- ATP [cytosol] + H2O [cytosol] + D-Xylose [periplasm] => ADP [cytosol] + H+ [cytosol] + Phosphate [cytosol] + D-Xylose [cytosol]. D-xylose transport via ABC system (periplasm), encoded by WP_020333160.1.
- H+ [periplasm] + D-Xylose [periplasm] => H+ [cytosol] + D-Xylose [cytosol]. D-xylose transport in via proton symport (periplasm), encoded by WP_020336445.1.
- H+ [periplasm] + L-Xylulose [periplasm] => H+ [cytosol] + L-Xylulose [cytosol]. L-xylulose transport in via proton symport (periplasm), encoded by WP_014231214.1 or (WP_014231214.1 and WP_020335193.1) or (WP_014231214.1 and WP_020335193.1 and WP_020336138.1).
- ATP [cytosol] + H2O [cytosol] + L-Arabinose [periplasm] => ADP [cytosol] + L-Arabinose [cytosol] + H+ [cytosol] + Phosphate [cytosol]. L-arabinose transport via ABC system (periplasm) (EC 3.6.3.17), encoded by (WP_014235069.1 and WP_020334998.1) or (WP_014235070.1 and WP_020334998.1) or (WP_014235069.1 and WP_014235070.1 and WP_020334998.1).
- L-Arabinose [cytosol] + H+ [periplasm] => H+ [cytosol] + L-Arabinose [periplasm]. L-arabinose transport via proton antiport (periplasm), encoded by WP_020334445.1.
- ATP [cytosol] + H2O [cytosol] + L-Arginine [periplasm] => ADP [cytosol] + L-Arginine [cytosol] + H+ [cytosol] + Phosphate [cytosol]. L-arginine transport via ABC system (periplasm) (EC 3.6.3.21), encoded by WP_014231302.1 or (WP_014231302.1 and WP_014231304.1) or (WP_014234126.1 and WP_024372655.1) or (WP_014231302.1 and WP_014231303.1 and WP_014231304.1 and WP_014231305.1) or (WP_014231907.1 and WP_020333314.1 and WP_020333315.1 and WP_020333316.1) or (WP_014232571.1 and WP_014234360.1 and WP_020335984.1 and WP_031779261.1) or (WP_014232571.1 and WP_020335984.1 and WP_020335985.1 and WP_031779261.1) or (WP_014234360.1 and WP_020335984.1 and WP_020335985.1 and WP_031779261.1) or (WP_014232571.1 and WP_014234360.1 and WP_020335984.1 and WP_020335985.1 and WP_031779261.1).
- Agmatine [cytosol] + L-Arginine [periplasm] <=> L-Arginine [cytosol] + Agmatine [periplasm]. Arginine/agmatine antiport (periplasm), encoded by WP_014233759.1.
- Ornithine [cytosol] + L-Arginine [periplasm] <=> L-Arginine [cytosol] + Ornithine [periplasm]. Arginine/ornithine antiporter (periplasm), encoded by WP_020335996.1.
- L-Arginine [cytosol] + H+ [periplasm] => H+ [cytosol] + L-Arginine [periplasm]. L-arginine transport out via proton antiport (cytoplasm to periplasm), encoded by WP_024372923.1.
- ATP [cytosol] + H2O [cytosol] + Ornithine [periplasm] => ADP [cytosol] + H+ [cytosol] + Ornithine [cytosol] + Phosphate [cytosol]. Ornithine transport via ABC system (periplasm) (EC 3.6.3.21), encoded by WP_014231302.1 or (WP_014231302.1 and WP_014231304.1) or (WP_014231302.1 and WP_014231303.1 and WP_014231304.1 and WP_014231305.1).
- H+ [periplasm] + Arsenate [periplasm] <=> Arsenate [cytosol] + H+ [cytosol]. Arsenate reversible transport via symport (periplasm), no gene assigned.
- Arsenate [cytosol] + Sodium [periplasm] => Sodium [cytosol] + Arsenate [periplasm]. Arsenate transporter via sodium antiport (periplasm), encoded by WP_020335324.1.
- Cadmium [cytosol] + H+ [periplasm] + Potassium [periplasm] => H+ [cytosol] + Potassium [cytosol] + Cadmium [periplasm]. Cadmium (Cd+2) transport out via proton antiport (periplasm), encoded by (WP_020334359.1 and WP_020334939.1) or (WP_020334939.1 and WP_020335330.1 and WP_020335331.1).
- Potassium [cytosol] + Ammonium [periplasm] => Ammonium [cytosol] + Potassium [periplasm]. Ammonium transport out via K+ antiport (periplasm), encoded by WP_020333273.1.
- Co2+ [cytosol] + H+ [periplasm] + Potassium [periplasm] => H+ [cytosol] + Potassium [cytosol] + Co2+ [periplasm]. Cobalt transport out via proton antiporter (periplasm), encoded by (WP_020334359.1 and WP_020334939.1) or (WP_020334939.1 and WP_020335330.1 and WP_020335331.1).
- Fe2+ [cytosol] + H+ [periplasm] + Potassium [periplasm] => H+ [cytosol] + Potassium [cytosol] + Fe2+ [periplasm]. Iron(II) transport out via antiport (periplasm), encoded by (WP_020334359.1 and WP_020334939.1) or (WP_020334939.1 and WP_020335330.1 and WP_020335331.1).
- GTP [cytosol] + H2O [cytosol] + Fe2+ [periplasm] => Fe2+ [cytosol] + GDP [cytosol] + H+ [cytosol] + Phosphate [cytosol]. Iron (II) transport via ABC system (GTP) (periplasm), encoded by WP_014231060.1.
- Nickel [cytosol] + H+ [periplasm] + Potassium [periplasm] => H+ [cytosol] + Potassium [cytosol] + Nickel [periplasm]. Nickel transport out via antiport (periplasm), encoded by (WP_020334359.1 and WP_020334939.1) or (WP_020334939.1 and WP_020335330.1 and WP_020335331.1).
- Zinc [cytosol] + H+ [periplasm] + Potassium [periplasm] => H+ [cytosol] + Potassium [cytosol] + Zinc [periplasm]. Zinc transport out via antiport (periplasm), encoded by (WP_020334359.1 and WP_020334939.1) or (WP_020334939.1 and WP_020335330.1 and WP_020335331.1).
- ATP [cytosol] + H2O [cytosol] + Chromate [periplasm] => ADP [cytosol] + H+ [cytosol] + Phosphate [cytosol] + Chromate [cytosol]. Chromate transport via ABC system (periplasm), encoded by WP_020334372.1 and WP_020334421.1.
- H+ [periplasm] + Chromate [cytosol] => H+ [cytosol] + Chromate [periplasm]. Chromate transport out via proton antiport (cytoplasm to periplasm), encoded by WP_020334329.1.
- ATP [cytosol] + L-Cysteine [cytosol] + H2O [cytosol] => ADP [cytosol] + H+ [cytosol] + Phosphate [cytosol] + L-Cysteine [periplasm]. L-cysteine export via ABC system (cytoplasm to periplasm) (EC 3.6.3.21), encoded by WP_020333013.1 and WP_020333014.1.
- ATP [cytosol] + H2O [cytosol] + L-Cysteine [periplasm] => ADP [cytosol] + L-Cysteine [cytosol] + H+ [cytosol] + Phosphate [cytosol]. L-cysteine uptake via ABC system (periplasm) (EC 3.6.3.21), encoded by WP_014230420.1 and WP_014230421.1 and WP_020333576.1.
- L-Cysteine [cytosol] => L-Cysteine [periplasm]. L-cysteine export via facilitated transport, encoded by WP_014233480.1 or WP_020333755.1 or WP_024373009.1.
- ATP [cytosol] + H2O [cytosol] + D Arabinose [periplasm] => ADP [cytosol] + H+ [cytosol] + Phosphate [cytosol] + D Arabinose [cytosol]. D-arabinose transport via ABC system (periplasm), encoded by (WP_014235069.1 and WP_020334998.1) or (WP_014235070.1 and WP_020334998.1) or (WP_014235069.1 and WP_014235070.1 and WP_020334998.1) or (WP_014235069.1 and WP_020334998.1 and WP_024372767.1).
- H+ [periplasm] + D Arabinose [cytosol] => H+ [cytosol] + D Arabinose [periplasm]. D-arabinose transport via proton antiport (periplasm), encoded by WP_014234292.1 or WP_020334445.1.
- H+ [periplasm] + D Arabinose [periplasm] => H+ [cytosol] + D Arabinose [cytosol]. D-arabinose transport via proton symport (periplasm), encoded by WP_014233055.1.
- Formate [periplasm] + H+ [periplasm] => Formate [cytosol] + H+ [cytosol]. Formate transport via proton symport (uptake only, periplasm), encoded by WP_014231503.1.
- Formate [cytosol] => Formate [periplasm]. Formate transport via diffusion (cytoplasm to periplasm), encoded by WP_014231503.1.
- Formate [cytosol] + Oxalate [periplasm] <=> Oxalate [cytosol] + Formate [periplasm]. Oxalate:Formate antiporter (periplasm), encoded by WP_014234080.1.
- ATP [cytosol] + Reduced glutathione [cytosol] + H2O [cytosol] => ADP [cytosol] + H+ [cytosol] + Phosphate [cytosol] + Reduced glutathione [periplasm]. Glutathione export via ABC system (cytoplasm to periplasm), encoded by WP_020333237.1 or (WP_020333013.1 and WP_020333014.1).
- ATP [cytosol] + H2O [cytosol] + Reduced glutathione [periplasm] => ADP [cytosol] + Reduced glutathione [cytosol] + H+ [cytosol] + Phosphate [cytosol]. Reduced glutathione via ABC system (periplasm), encoded by (WP_014230455.1 and WP_020336243.1) or (WP_020334792.1 and WP_020334987.1) or (WP_020334792.1 and WP_020336243.1).
- H+ [cytosol] + Indole [cytosol] => H+ [periplasm] + Indole [periplasm]. Indole transport via proton symport, irreversible (periplasm), encoded by WP_014231449.1 or (WP_014230771.1 and WP_014231449.1) or (WP_014231449.1 and WP_020332918.1) or (WP_014230771.1 and WP_014231449.1 and WP_020332918.1).
- H+ [periplasm] + Indole [periplasm] <=> H+ [cytosol] + Indole [cytosol]. Indole transport via proton symport, reversible (periplasm), encoded by WP_020333498.1.
- ATP [cytosol] + H2O [cytosol] + L-Lysine [periplasm] => ADP [cytosol] + H+ [cytosol] + L-Lysine [cytosol] + Phosphate [cytosol]. L-lysine transport via ABC system (periplasm) (EC 3.6.3.21), encoded by WP_014231302.1 or (WP_014231302.1 and WP_014231304.1) or (WP_014234126.1 and WP_024372655.1) or (WP_014231302.1 and WP_014231303.1 and WP_014231304.1 and WP_014231305.1) or (WP_014231302.1 and WP_020333773.1 and WP_020333774.1 and WP_020333775.1) or (WP_020333773.1 and WP_020333774.1 and WP_020336404.1 and WP_152490551.1).
- L-Lysine [cytosol] + H+ [periplasm] => H+ [cytosol] + L-Lysine [periplasm]. L-lysine transport out via proton antiport (cytoplasm to periplasm), encoded by WP_024372923.1 or WP_024373076.1.
- ATP [cytosol] + H2O [cytosol] + Spermidine [periplasm] => ADP [cytosol] + H+ [cytosol] + Phosphate [cytosol] + Spermidine [cytosol]. Spermidine transport via ABC system (periplasm) (EC 3.6.3.31), encoded by WP_020334372.1 or WP_020334419.1 or (WP_014231825.1 and WP_014231828.1 and WP_020333276.1 and WP_024372678.1).
- Spermidine [cytosol] + H+ [periplasm] => H+ [cytosol] + Spermidine [periplasm]. Spermidine transport out via proton antiport (periplasm), encoded by WP_014235023.1.
- ATP [cytosol] + H2O [cytosol] + L-Threonine [periplasm] => ADP [cytosol] + H+ [cytosol] + Phosphate [cytosol] + L-Threonine [cytosol]. L-threonine transport via ABC system (periplasm), encoded by WP_020334354.1 or (WP_020334353.1 and WP_020334354.1) or (WP_014233946.1 and WP_020334353.1 and WP_020335660.1) or (WP_014233946.1 and WP_020333223.1 and WP_020333761.1 and WP_020334354.1).
- L-Threonine [cytosol] + H+ [periplasm] => H+ [cytosol] + L-Threonine [periplasm]. L-threonine efflux transport via proton antiport (periplasm), encoded by WP_020333390.1.
- Sodium [periplasm] + L-Threonine [periplasm] => Sodium [cytosol] + L-Threonine [cytosol]. L-threonine  via sodium symport (periplasm), encoded by WP_014234994.1.